Riboflavin biosynthesis in Legionella londiniensis

Class: Cofactor biosynthesis. Proteins placed by automatic annotation (unreviewed entries).

Sub-pathway: 2-hydroxy-3-oxobutyl phosphate from D-ribulose 5-phosphate
Step 1 of 1: 3,4-dihydroxy-2-butanone-4-phosphate synthase (EC 4.1.99.12); GTP cyclohydrolase II (EC 3.5.4.25). Genes: ribA (Llon_0543, A0A0W0VQR5)
  D-ribulose 5-phosphate = (2S)-2-hydroxy-3-oxobutyl phosphate + formate + H(+) [RHEA:18457]
  GTP + 4 H2O = 2,5-diamino-6-hydroxy-4-(5-phosphoribosylamino)-pyrimidine + formate + 2 phosphate + 3 H(+) [RHEA:23704]

Sub-pathway: 5-amino-6-(D-ribitylamino)uracil from GTP
Step 2 of 4: diaminohydroxyphosphoribosylaminopyrimidine deaminase (EC 3.5.4.26); 5-amino-6-(5-phosphoribosylamino)uracil reductase (EC 1.1.1.193). Genes: ribD (Llon_0541, A0A0W0VR30)
  2,5-diamino-6-hydroxy-4-(5-phosphoribosylamino)-pyrimidine + H2O + H(+) = 5-amino-6-(5-phospho-D-ribosylamino)uracil + NH4(+) [RHEA:21868]
  5-amino-6-(5-phospho-D-ribitylamino)uracil + NADP(+) = 5-amino-6-(5-phospho-D-ribosylamino)uracil + NADPH + H(+) [RHEA:17845]

Sub-pathway: riboflavin from 2-hydroxy-3-oxobutyl phosphate and 5-amino-6-(D-ribitylamino)uracil
Step 1 of 2: 6,7-dimethyl-8-ribityllumazine synthase (EC 2.5.1.78). Genes: ribH (Llon_0544, A0A0W0VR43)
  (2S)-2-hydroxy-3-oxobutyl phosphate + 5-amino-6-(D-ribitylamino)uracil = 6,7-dimethyl-8-(1-D-ribityl)lumazine + phosphate + 2 H2O + H(+) [RHEA:26152]
